Oxidative phosphorylation - Streptomyces atratus
KEGG pathway sata00190
Organism: Streptomyces atratus (Prokaryotes > Bacteria > Actinomycetota > Streptomyces)
Derived from the reference map by orthology, which does not show that the pathway is active here.
Only part of this genome's gene assignments is listed here.
Class: Metabolism > Energy metabolism

[Reactions]
Succinate + Quinone => Fumarate + Hydroquinone. Quinone + Succinate <=> Hydroquinone + Fumarate (R02164, EC 1.3.5.1). Catalysed by succinate dehydrogenase flavoprotein subunit: C5746_25545, C5746_36960; succinate dehydrogenase iron-sulfur subunit: C5746_25540, C5746_36965; succinate dehydrogenase cytochrome b subunit: sdhC (C5746_25555), C5746_36955; succinate dehydrogenase membrane anchor subunit: C5746_25550.
Ubiquinone + NADH + H+ => Ubiquinol + NAD+. Ubiquinone + NADH + H+ + 4 H+ <=> Ubiquinol + NAD+ + 4 H+ (R11945, EC 7.1.1.2). Catalysed by NADH-quinone oxidoreductase subunit A: C5746_24220, C5746_24440; NADH-quinone oxidoreductase subunit B: C5746_24225, C5746_24445; NADH-quinone oxidoreductase subunit C: C5746_24230; NADH-quinone oxidoreductase subunit D: C5746_18835, C5746_24235; NADH-quinone oxidoreductase subunit E: C5746_24240; NADH-quinone oxidoreductase subunit F: C5746_24245; NADH-quinone oxidoreductase subunit G: C5746_24250; NADH-quinone oxidoreductase subunit H: C5746_24255, C5746_24455; NADH-quinone oxidoreductase subunit I: C5746_24260, C5746_24460; NADH-quinone oxidoreductase subunit J: C5746_24265, C5746_24465; NADH-quinone oxidoreductase subunit K: C5746_24270, C5746_24470; NADH-quinone oxidoreductase subunit L: C5746_24275, C5746_24475; NADH-quinone oxidoreductase subunit M: C5746_24280, C5746_24480; NADH-quinone oxidoreductase subunit N: C5746_24285, C5746_24485.

[Other genes on the map]
C5746_21140: cytochrome ubiquinol oxidase subunit I [K00425; EC 7.1.1.7]
cydB (C5746_21145): cytochrome d ubiquinol oxidase subunit II [K00426; EC 7.1.1.7]
C5746_22315: RNA degradosome polyphosphate kinase [K00937; EC 2.7.4.1]
C5746_18930: inorganic pyrophosphatase [K01507; EC 3.6.1.1]
atpB (C5746_28420): ATP synthase F0 subunit A [K02108]
C5746_28430: F0F1 ATP synthase subunit B [K02109]
C5746_28440: F0F1 ATP synthase subunit alpha [K02111; EC 7.1.2.2, 7.2.2.1]
atpD (C5746_28450): F0F1 ATP synthase subunit beta [K02112; EC 7.1.2.2, 7.2.2.1]
C5746_28455: F0F1 ATP synthase subunit epsilon [K02114]
C5746_10510: protoheme IX farnesyltransferase [K02257; EC 2.5.1.141]
C5746_10500: cytochrome B [K02259; EC 1.17.99.9]
ctaD (C5746_02440): cytochrome c oxidase subunit I [K02274; EC 7.1.1.9]
ctaD (C5746_03415): cytochrome c oxidase subunit I [K02274; EC 7.1.1.9]
ctaD (C5746_11775): cytochrome c oxidase subunit I [K02274; EC 7.1.1.9]
ctaD (C5746_37170): cytochrome c oxidase subunit I [K02274; EC 7.1.1.9]
coxB (C5746_11780): cytochrome c oxidase subunit II [K02275; EC 7.1.1.9]
C5746_11755: cytochrome B [K02276; EC 7.1.1.9]
C5746_02015: oxidoreductase [K03885; EC 1.6.5.9]
C5746_03405: NADH-quinone oxidoreductase subunit E [K03885; EC 1.6.5.9]
C5746_16885: NADH dehydrogenase FAD-containing subunit [K03885; EC 1.6.5.9]
C5746_17395: FAD-dependent oxidoreductase [K03885; EC 1.6.5.9]
C5746_22030: FAD-dependent oxidoreductase [K03885; EC 1.6.5.9]
C5746_11750: cystathionine beta-lyase [K03889; EC 7.1.1.8]
C5746_11745: ubiquinol-cytochrome C reductase [K03890; EC 7.1.1.8]
C5746_02450: ubiquinol-cytochrome c reductase cytochrome b subunit [K03891; EC 7.1.1.8]
C5746_11740: ubiquinol-cytochrome c reductase cytochrome b subunit [K03891; EC 7.1.1.8]
ppk2 (C5746_03200): polyphosphate kinase 2 [K22468; EC 2.7.4.34]
C5746_11770: cytochrome C oxidase subunit IV [K27109; EC 7.1.1.9]

[Modules complete in this genome]
NADH:quinone oxidoreductase, prokaryotes (M00144)
Succinate dehydrogenase, prokaryotes (M00149)
Cytochrome bc1 complex respiratory unit (M00151)
Cytochrome c oxidase, prokaryotes (M00155)
F-type ATPase, prokaryotes and chloroplasts (M00157)
